Transport, extracellular in Dictyoglomus turgidum DSM 6724
Subsystem of EMBL GEMs Dictyoglomus turgidum DSM 6724, a genome-scale metabolic model of Dictyoglomus turgidum DSM 6724. It holds 18 reactions and 5 genes.
The model file names no subsystems; reactions are grouped by the subsystem or pathway that their identifiers have in BiGG, VMH, KEGG or MetaCyc, so a group may be only a fragment of its pathway.

- Acetaldehyde [extracellular space] <=> Acetaldehyde [cytosol]. Acetaldehyde reversible transport, spontaneous (no gene).
- Benzoate [extracellular space] <=> Benzoate [cytosol]. Benzoate transport (diffusion), spontaneous (no gene).
- Succinate [cytosol] + Citrate [extracellular space] => Citrate [cytosol] + Succinate [extracellular space]. Citrate transport via succinate antiport, no gene assigned.
- CO2 [extracellular space] <=> CO2 [cytosol]. CO2 transporter via diffusion, spontaneous (no gene).
- L-Fucose [extracellular space] + H+ [extracellular space] <=> L-Fucose [cytosol] + H+ [cytosol]. L-fucose transport via proton symport, no gene assigned.
- H2O [extracellular space] <=> H2O [cytosol]. H2O transport via diffusion, spontaneous (no gene).
- Hydrogen sulfide [extracellular space] <=> Hydrogen sulfide [cytosol]. H2St, spontaneous (no gene).
- H+ [extracellular space] + Potassium [extracellular space] => H+ [cytosol] + Potassium [cytosol]. Potassium reversible transport  via proton symport, encoded by YP_002352207.1.
- H+ [extracellular space] + Lactose [extracellular space] <=> H+ [cytosol] + Lactose [cytosol]. Lactose transport via proton symport, encoded by YP_002352474.1.
- ATP [cytosol] + H2O [cytosol] + Maltotetraose [extracellular space] => ADP [cytosol] + H+ [cytosol] + Maltotetraose [cytosol] + Phosphate [cytosol]. Maltotetraose transport via ABC system (EC 3.6.3), encoded by YP_002352749.1 and YP_002352750.1 and YP_002352751.1.
- H+ [extracellular space] + L-Methionine [extracellular space] <=> H+ [cytosol] + L-Methionine [cytosol]. L methionine reversible transport via proton symport, no gene assigned.
- Ammonium [extracellular space] <=> Ammonium [cytosol]. Ammonia reversible transport, spontaneous (no gene).
- H+ [extracellular space] + NMN [extracellular space] => H+ [cytosol] + NMN [cytosol]. Nmntp, no gene assigned.
- O2 [extracellular space] <=> O2 [cytosol]. O2 transport  diffusion, spontaneous (no gene).
- H+ [extracellular space] + Putrescine [extracellular space] => H+ [cytosol] + Putrescine [cytosol]. Putrescine transport in via proton symport, reversible, no gene assigned.
- Spermidine [cytosol] + H+ [extracellular space] => H+ [cytosol] + Spermidine [extracellular space]. Spermidine transport out via proton antiport, no gene assigned.
- L Sorbose [extracellular space] <=> L Sorbose [cytosol]. L sorbose reversible transport, no gene assigned.
- Urea [extracellular space] <=> Urea [cytosol]. Urea transport via facilitate diffusion, no gene assigned.

Genes: YP_002352207.1, YP_002352474.1, YP_002352749.1, YP_002352750.1, YP_002352751.1